Coenzyme metabolism > prenylquinone biosynthesis > solanesyl diphosphate synthase activities > solanesyl diphosphate synthase (SPS1/2)
Aegilops tauschii, MapMan bin assignment (PLAZA 5.0)

Identifier: 7.8.2.1
Parent bin: Coenzyme metabolism > prenylquinone biosynthesis > solanesyl diphosphate synthase activities

Genes assigned to this bin (1):
- AET1Gv20998300
